Organism: Acetomicrobium mobile DSM 13181. Proteins placed by automatic annotation (unreviewed entries).

Other members. Genes: efp (Anamo_0770, I4BVV4)

Pathway: polypeptide chain elongation (protein biosynthesis) in Acetomicrobium mobile DSM 13181.
